Pentose phosphate pathway in Bacillus infantis NRRL B 14911
Subsystem of AGORA2 Bacillus infantis NRRL B 14911, a genome-scale metabolic model of Bacillus infantis NRRL B 14911, version 2.01. It holds 27 reactions and 28 genes.

1. 5-dehydro-D-gluconate reductase, EC 1.1.1.69
   5-Dehydro-D-gluconate + H+ + NADPH <=> D-gluconate + NADP+  (cytosol)
   Genes: g.210869.CDS.3323

2. gluconate 2-dehydrogenase (acceptor), EC 1.1.99.3
   FAD + D-gluconate => 2-Dehydro-D-gluconate + FADH2  (cytosol)
   Genes: g.210869.CDS.433 or g.210869.CDS.871

3. D-Glucono-1,5-lactone lactonohydrolase, EC 3.1.1.17
   Gluconolactone + H2O <=> D-gluconate + H+  (cytosol)
   Genes: g.210869.CDS.4969

4. gluconokinase, EC 2.7.1.12
   ATP + D-gluconate => 6-Phospho-D-gluconate + ADP + H+  (cytosol)
   Genes: g.210869.CDS.1057 or g.210869.CDS.1057

5. 6-phosphogluconate dehydratase, EC 4.2.1.12
   6-Phospho-D-gluconate => 2-Dehydro-3-deoxy-D-gluconate 6-phosphate + H2O  (cytosol)

6. 2-dehydro-3-deoxy-phosphogluconate aldolase, EC 4.1.2.14
   2-Dehydro-3-deoxy-D-gluconate 6-phosphate => Glyceraldehyde 3-phosphate + Pyruvate  (cytosol)

7. 2-Deoxy-D-ribose-5-phosphate acetaldehyde-lyase, EC 4.1.2.4
   2-deoxy-D-ribose 5-phosphate(2-) <=> Acetaldehyde + Glyceraldehyde 3-phosphate  (cytosol)
   Genes: g.210869.CDS.3405

8. Transaldolase, EC 2.2.1.2
   Glyceraldehyde 3-phosphate + Sedoheptulose 7-phosphate <=> D-Erythrose 4-phosphate + D-Fructose 6-phosphate  (cytosol)
   Genes: g.210869.CDS.4873 or g.210869.CDS.3941

9. Sedoheptulose 1,7-bisphosphate D-glyceraldehyde-3-phosphate-lyase, EC 4.1.2.13
   Sedoheptulose 1,7-bisphosphate <=> Dihydroxyacetone phosphate + D-Erythrose 4-phosphate  (cytosol)
   Genes: g.210869.CDS.4451

10. Transketolase, EC 2.2.1.1
   D-Erythrose 4-phosphate + D-xylulose 5-phosphate(2-) <=> D-Fructose 6-phosphate + Glyceraldehyde 3-phosphate  (cytosol)
   Genes: g.210869.CDS.2346

11. Transketolase, EC 2.2.1.1
   alpha-D-Ribose 5-phosphate + D-xylulose 5-phosphate(2-) <=> Glyceraldehyde 3-phosphate + Sedoheptulose 7-phosphate  (cytosol)
   Genes: g.210869.CDS.2346

12. ATPSedoheptulose 7-phosphate 1-phosphotransferase, EC 2.7.1.11
   ATP + Sedoheptulose 7-phosphate => ADP + H+ + Sedoheptulose 1,7-bisphosphate  (cytosol)
   Genes: g.210869.CDS.4878 or (g.210869.CDS.672 or g.210869.CDS.760)

13. Phosphogluconate Dehydrogenase, EC 1.1.1.351, 1.1.1.44
   6-Phospho-D-gluconate + NADP+ => CO2 + NADPH + D-ribulose 5-phosphate(2-)  (cytosol)
   Genes: g.210869.CDS.1804 or g.210869.CDS.3835

14. Ribulose 5-Phosphate 3-Epimerase, EC 5.1.3.1
   D-ribulose 5-phosphate(2-) <=> D-xylulose 5-phosphate(2-)  (cytosol)
   Genes: g.210869.CDS.1549 or g.210869.CDS.2701

15. Ribose-5-Phosphate Isomerase, EC 5.3.1.6
   alpha-D-Ribose 5-phosphate <=> D-ribulose 5-phosphate(2-)  (cytosol)
   Genes: g.210869.CDS.4172 or g.210869.CDS.4846

16. phosphogluconate dehydrogenase, NAD-dependent
   6-Phospho-D-gluconate + NAD+ => CO2 + NADH + D-ribulose 5-phosphate(2-)  (cytosol)
   Genes: g.210869.CDS.1804 or g.210869.CDS.3835

17. beta-D-Glucose-6-phosphateNADP+ 1-oxoreductase, EC 1.1.1.49
   beta-D-glucose 6-phosphate + NADP+ <=> 6-phospho-D-glucono-1,5-lactone + H+ + NADPH  (cytosol)
   Genes: g.210869.CDS.3455

18. 6-Phosphogluconolactonase, EC 3.1.1.31
   6-phospho-D-glucono-1,5-lactone + H2O => 6-Phospho-D-gluconate + H+  (cytosol)
   Genes: g.210869.CDS.636

19. glucose 6-phosphate dehydrogenase
   D-Glucose 6-phosphate + NADP+ => 6-phospho-D-glucono-1,5-lactone + H+ + NADPH  (cytosol)
   Genes: g.210869.CDS.3455

20. Glucose dehydrogenase (ubiquinone-8 as acceptor)
   D-glucose [extracellular space] + H2O [extracellular space] + Ubiquinone-8 [cytosol] => D-gluconate [extracellular space] + H+ [extracellular space] + Ubiquinol-8 [cytosol]

21. beta-D-Glucose:NAD+ 1-oxoreductase, EC 1.1.1.47
   beta D-glucose + NAD+ <=> Gluconolactone + H+ + NADH  (cytosol)
   Genes: (g.210869.CDS.1727 or g.210869.CDS.1962) or (g.210869.CDS.1962 or g.210869.CDS.1727)

22. beta-D-Glucose:NADP+ 1-oxoreductase, EC 1.1.1.47
   beta D-glucose + NADP+ <=> Gluconolactone + H+ + NADPH  (cytosol)
   Genes: (g.210869.CDS.1727 or g.210869.CDS.1962) or (g.210869.CDS.1727 or g.210869.CDS.1962)

23. Phosphopentomutase, EC 5.4.2.-, 5.4.2.2, 5.4.2.7
   alpha-D-Ribose 1-phosphate <=> alpha-D-Ribose 5-phosphate  (cytosol)
   Genes: g.210869.CDS.3355 or g.210869.CDS.3037

24. Phosphoribosylpyrophosphate Synthetase, EC 2.7.6.1
   ATP + alpha-D-Ribose 5-phosphate <=> AMP + H+ + 5-Phospho-alpha-D-ribose 1-diphosphate  (cytosol)
   Genes: g.210869.CDS.730

25. D-Ribulokinase, EC 2.7.1.47
   ATP + D-ribulose => ADP + H+ + D-ribulose 5-phosphate(2-)  (cytosol)
   Genes: g.210869.CDS.2716

26. Xylulokinase, EC 2.7.1.17
   ATP + D-xylulose => ADP + H+ + D-xylulose 5-phosphate(2-)  (cytosol)
   Genes: g.210869.CDS.1758

27. 2-Deoxy-D-Ribose 1-Phosphate 1, 5-Phosphomutase Ec:5.4.2.7
   2-Deoxy-D-ribose 1-phosphate <=> 2-deoxy-D-ribose 5-phosphate(2-)  (cytosol)
   Genes: g.210869.CDS.3355 or g.210869.CDS.3037